Organism: Micromonospora carbonacea. Proteins placed by automatic annotation (unreviewed entries).

Sub-pathway: L-kynurenine from L-tryptophan
Step 1 of 2: tryptophan 2,3-dioxygenase (EC 1.13.11.11). Genes: kynA (GA0070563_114133, A0A1C5ALR5)
  L-tryptophan + O2 = N-formyl-L-kynurenine [RHEA:24536]

Pathway: L-tryptophan degradation via kynurenine pathway (amino-acid degradation) in Micromonospora carbonacea.
